N-acetylneuraminate degradation in Maribellus comscasis

Class: Amino-sugar metabolism. Proteins placed by automatic annotation (unreviewed entries).

Sub-pathway: D-fructose 6-phosphate from N-acetylneuraminate
Step 5 of 5: glucosamine-6-phosphate deaminase (EC 3.5.99.6). Genes: nagB (GM418_21285, A0A6I6JY78), nagB (GM418_09170, A0A6I6K1K2)
  alpha-D-glucosamine 6-phosphate + H2O = beta-D-fructose 6-phosphate + NH4(+) [RHEA:12172]
